EMBL GEMs Meiothermus timidus DSM 17022: Oxidative Phosphorylation
Organism: Meiothermus timidus DSM 17022
11 reactions and 14 genes.
The model file names no subsystems; reactions are grouped by the subsystem or pathway that their identifiers have in BiGG, VMH, KEGG or MetaCyc, so a group may be only a fragment of its pathway.

- ATP [cytosol] + H2O [cytosol] + Calcium [extracellular space] -> ADP [cytosol] + Calcium [cytosol] + H+ [cytosol] + Phosphate [cytosol]. Calcium transport via ABC system (EC 3.6.3.8), encoded by WP_018465938.1.
- 2 H+ [cytosol] + 0.5 O2 [cytosol] + Ubiquinol-8 [cytosol] -> H2O [cytosol] + Ubiquinone-8 [cytosol] + 2 H+ [periplasm]. Cytochrome oxidase bd (ubiquinol-8: 2 protons) (periplasm), no gene assigned.
- Formate [cytosol] + 3 H+ [cytosol] + Ubiquinone-8 [cytosol] -> CO2 [cytosol] + Ubiquinol-8 [cytosol] + 2 H+ [extracellular space]. Formate dehydrogenase (quinone-8: 2 protons) (EC 1.2.2.1), encoded by WP_018466410.1.
- Ubiquinone-8 [cytosol] + D-Glucose [periplasm] + H2O [periplasm] -> Ubiquinol-8 [cytosol] + D-Gluconate [periplasm] + H+ [periplasm]. Glucose dehydrogenase (ubiquinone-8 as acceptor) (periplasm), encoded by WP_018465033.1 or WP_018467188.1.
- L-Lactate + Ubiquinone-8 -> Pyruvate + Ubiquinol-8 in the cytosol. L-Lactate dehydrogenase (ubiquinone) (EC 1.1.2.3), encoded by WP_018467584.1 and WP_018467587.1 and WP_018467588.1.
- L-Lactate + Menaquinone 8 -> Menaquinol 8 + Pyruvate in the cytosol. L-Lactate dehydrogenase (menaquinone) (EC 1.1.2.3), encoded by WP_018467584.1 and WP_018467587.1 and WP_018467588.1.
- H+ + Menaquinone 8 + Nicotinamide adenine dinucleotide - reduced -> Menaquinol 8 + Nicotinamide adenine dinucleotide in the cytosol. NADH dehydrogenase (menaquinone-8 & 0 protons), encoded by WP_018465671.1.
- H+ + Nicotinamide adenine dinucleotide - reduced + Ubiquinone-8 -> Nicotinamide adenine dinucleotide + Ubiquinol-8 in the cytosol. NADH dehydrogenase (ubiquinone-8 ), encoded by WP_018465671.1 or WP_084784933.1.
- 2-Demethylmenaquinone 8 + H+ + Nicotinamide adenine dinucleotide - reduced -> 2-Demethylmenaquinol 8 + Nicotinamide adenine dinucleotide in the cytosol. NADH dehydrogenase (demethylmenaquinone-8 & 0 protons), encoded by WP_018465671.1.
- H+ + Nicotinamide adenine dinucleotide phosphate - reduced + Ubiquinone-8 -> Nicotinamide adenine dinucleotide phosphate + Ubiquinol-8 in the cytosol. NADPH Quinone Reductase (Ubiquinone-8), encoded by WP_018464994.1.
- H+ + Nicotinamide adenine dinucleotide phosphate - reduced + Oxidized thioredoxin -> Nicotinamide adenine dinucleotide phosphate + Reduced thioredoxin in the cytosol. Thioredoxin reductase (NADPH) (EC 1.8.1.9), encoded by WP_018466120.1 or WP_018466867.1 or WP_018467189.1 or WP_026234611.1.

Genes: WP_018465938.1, WP_018466410.1, WP_018465033.1, WP_018467188.1, WP_018467584.1, WP_018467587.1, WP_018467588.1, WP_018465671.1, WP_084784933.1, WP_018464994.1, WP_018466120.1, WP_018466867.1, WP_018467189.1, WP_026234611.1